Carbohydrate-active enzymes of one genome, by CAZy family (locus or protein name [GenBank protein]).
Glycoside Hydrolases (GH) in 23 proteins; GlycosylTransferases (GT) in 42 proteins; Carbohydrate Esterases (CE) in 4 proteins; Carbohydrate-Binding Modules (CBM) in 7 proteins

GH3
  FOC80_15085 (NagZ) [QKH50687.1]
GH13
  FOC80_20300 (TreS) [QKH51656.1]
  FOC80_20280 (TreY) [QKH51652.1]
GH15
  FOC80_19070 [QKH51429.1]
GH23
  FOC80_11145 [QKH49967.1]
  FOC80_01185 [QKH48119.1]
  FOC80_05365 [QKH48910.1]
  FOC80_20455 [QKH51681.1]
  FOC80_27210 [QKH52927.1]
GH23+CBM50+CBM50
  FOC80_00490 [QKH47988.1]
GH31
  FOC80_31220 [QKH53688.1]
GH73
  FOC80_22460 (FlgJ) [QKH52054.1]
GH102
  FOC80_02190 [QKH48311.1]
GH103
  FOC80_27045 (MltB) [QKH52896.1]
  FOC80_27475 [QKH52975.1]
  FOC80_15555 [QKH50781.1]
GHnc
  FOC80_14755 [QKH50624.1]
  FOC80_05700 [QKH48975.1]
  FOC80_22060 (MltG) [QKH51976.1]
GT2
  FOC80_14450 [QKH50568.1]
  FOC80_30575 [QKH53566.1]
  FOC80_24375 (PgaC) [QKH52408.1]
  FOC80_18340 [QKH51294.1]
  FOC80_04910 [QKH48822.1]
  FOC80_00420 [QKH47975.1]
  FOC80_19800 (fragment) [QKH53929.1]
  FOC80_14465 [QKH53864.1]
  FOC80_25670 [QKH52640.1]
GT4
  FOC80_08580 [QKH49514.1]
  FOC80_04950 [QKH48829.1]
  FOC80_05290 [QKH48895.1]
  FOC80_08585 [QKH49515.1]
  FOC80_02725 [QKH48408.1]
  FOC80_25655 [QKH52637.1]
  FOC80_14440 [QKH50566.1]
  FOC80_19820 [QKH51568.1]
  FOC80_02520 [QKH48371.1]
  FOC80_05005 [QKH48840.1]
  FOC80_14455 [QKH50569.1]
  FOC80_25665 [QKH52639.1]
  FOC80_08575 [QKH49513.1]
  FOC80_08565 [QKH49511.1]
  FOC80_25680 [QKH52642.1]
GT5
  FOC80_20310 (GlgA) [QKH51657.1]
GT9
  FOC80_05045 (WaaC) [QKH48848.1]
  FOC80_25635 [QKH52634.1]
GT19
  FOC80_22165 (LpxB) [QKH51997.1]
GT28
  FOC80_00035 (MurG) [QKH47914.1]
GT30
  FOC80_05050 [QKH48849.1]
GT51
  FOC80_16240 (PbpC) [QKH50907.1]
  FOC80_01090 (MtgA) [QKH48100.1]
  FOC80_04650 [QKH48773.1]
  FOC80_24395 [QKH52412.1]
GT73
  FOC80_02525 [QKH48372.1]
  FOC80_25520 [QKH52618.1]
GT104
  FOC80_14645 (EarP) [QKH50603.1]
GT107+GT107
  FOC80_19835 [QKH51570.1]
GT119
  FOC80_00040 (FtsW) [QKH47915.1]
  FOC80_05635 (RodA) [QKH48963.1]
GT121
  FOC80_29980 [QKH53454.1]
GT133
  FOC80_05025 [QKH48844.1]
CE4
  FOC80_03245 [QKH48509.1]
  FOC80_27730 (PuuE) [QKH53022.1]
CE4+GH153
  FOC80_24370 (PgaB) [QKH52407.1]
CE11
  FOC80_00005 [QKH53707.1]
CBM48+GH13
  FOC80_20285 (TreZ) [QKH51653.1]
  FOC80_20290 (GlgX) [QKH51654.1]
  FOC80_20295 (GlgB) [QKH51655.1]
CBM50
  FOC80_07705 (LysM) [QKH49347.1]
  FOC80_19280 [QKH51469.1]
  FOC80_10535 [QKH53812.1]

This is Achromobacter denitrificans FDAARGOS_786.